Organism: Shigella dysenteriae Sd197, genome GCF_000012005.1 (Gammaproteobacteria); 6 of 8 orthologous groups of one pathway present.

- UbiE, Ubiquinone/menaquinone biosynthesis C-methylase UbiE/MenG (COG2226): SDY_RS01145 (WP_005020714.1, 240 aa), SDY_RS04040 (WP_000246789.1, 251 aa), SDY_RS05755 (WP_000019588.1, 247 aa), SDY_RS09660 (WP_000010115.1, 269 aa), SDY_RS19260 (WP_000227958.1, 251 aa)
- BioF, 7-keto-8-aminopelargonate synthetase (COG0156; EC 2.3.1.47): SDY_RS04045 (WP_000118818.1, 384 aa), SDY_RS19965 (WP_001213843.1, 398 aa)
- BioA, Adenosylmethionine-8-amino-7-oxononanoate aminotransferase (COG0161; EC 2.6.1.62): SDY_RS04055 (WP_000205520.1, 429 aa)
- BioD, Dethiobiotin synthetase (COG0132; EC 6.3.3.3): SDY_RS04035 (WP_000033939.1, 225 aa), SDY_RS07670 (WP_000919229.1, 231 aa)
- BioB, Biotin synthase (COG0502; EC 2.8.1.6): SDY_RS04050 (WP_000951215.1, 346 aa)
- BirA2, Biotin-protein ligase (COG0340; EC 6.3.4.15): SDY_RS18495 (WP_000654618.1, 321 aa)
Not found in this genome: CypX (COG2124), BioW (COG1424)

Pathway or system: Biotin biosynthesis.
